Biotin biosynthesis in Hymenobacter sediminicola

Class: Cofactor biosynthesis. Proteins placed by automatic annotation (unreviewed entries).

Sub-pathway: 7,8-diaminononanoate from 8-amino-7-oxononanoate (SAM route)
Step 1 of 1: adenosylmethionine--8-amino-7-oxononanoate transaminase (EC 2.6.1.62). Genes: bioA (H4317_12930, A0A7G7W3Y2)
  (8S)-8-amino-7-oxononanoate + S-adenosyl-L-methionine = S-adenosyl-4-methylsulfanyl-2-oxobutanoate + (7R,8S)-7,8-diammoniononanoate [RHEA:16861]

Sub-pathway: biotin from 7,8-diaminononanoate
Step 1 of 2: dethiobiotin synthase (EC 6.3.3.3). Genes: bioD (H4317_12925, A0A7G7W3Y1)
  (7R,8S)-7,8-diammoniononanoate + CO2 + ATP = (4R,5S)-dethiobiotin + ADP + phosphate + 3 H(+) [RHEA:15805]
Step 2 of 2: biotin synthase (EC 2.8.1.6). Genes: bioB (H4317_12900, A0A7G7W3X6)
  (4R,5S)-dethiobiotin + (sulfur carrier)-SH + 2 reduced [2Fe-2S]-[ferredoxin] + 2 S-adenosyl-L-methionine = (sulfur carrier)-H + biotin + 2 5'-deoxyadenosine + 2 L-methionine + 2 oxidized [2Fe-2S]-[ferredoxin] [RHEA:22060]
